Pathway: Pentose and glucuronate interconversions - Mycobacterium canettii CIPT 140070017
KEGG pathway mcz00040
Organism: Mycobacterium canettii CIPT 140070017 (Prokaryotes > Bacteria > Actinomycetota > Mycobacterium)
The steps and any description are KEGG's general ones. This genome's genes are matched to them by orthology.
Class: Metabolism > Carbohydrate metabolism

## Reactions
UDP-glucose <=> UDP-glucuronate. UDP-glucose + H2O + 2 NAD+ <=> UDP-glucuronate + 2 NADH + 2 H+ (R00286, EC 1.1.1.22). Catalysed by UDPglucose 6-dehydrogenase: rkpK (BN45_10354).
D-Xylulose <=> D-Xylulose 5-phosphate. ATP + D-Xylulose <=> ADP + D-Xylulose 5-phosphate (R01639, EC 2.7.1.17). Catalysed by xylulokinase: BN45_10836.
D-Glucose 1-phosphate => UDP-glucose. UTP + D-Glucose 1-phosphate <=> Diphosphate + UDP-glucose (R00289, EC 2.7.7.9). Catalysed by UTP--glucose-1-phosphate uridylyltransferase: galU (BN45_30021).
D-Ribulose 5-phosphate <=> D-Xylulose 5-phosphate (R01529, EC 5.1.3.1). Catalysed by ribulose-phosphate 3-epimerase: rpe (BN45_30500).
D-Ribulose 1-phosphate <=> Glycerone phosphate + Glycolaldehyde (R12696, EC 4.1.2.17). Catalysed by L-fuculose-phosphate aldolase: fucA (BN45_10834).
